One subsystem of KBase model GCF_000186365.1, a genome-scale metabolic model of Desulfurococcus mucosus DSM 2162: 8 reactions.
The model file names no subsystems; reactions are grouped by the subsystem or pathway that their identifiers have in BiGG, VMH, KEGG or MetaCyc, so a group may be only a fragment of its pathway.

1. (S)-3-Hydroxy-3-methylglutaryl-CoA hydro-lyase (trans-3-methylglutaconyl-CoA-forming), EC 4.2.1.18
   HMG-CoA → H2O + 3-Methylglutaconyl-CoA  (cytosol)

2. 3-Methylcrotonoyl-CoA:carbon-dioxide ligase (ADP-forming), EC 6.4.1.4
   ADP + Phosphate + H+ + 3-Methylglutaconyl-CoA → ATP + H2CO3 + Dimethylacryloyl-CoA  (cytosol)

3. acetyl-CoA:propanoyl-CoA 2-C-acetyltransferase, EC 2.3.1.16, 2.3.1.9
   Acetyl-CoA + Propionyl-CoA → CoA + 2-Methylacetoacetyl-CoA  (cytosol)

4. (2S,3S)-3-hydroxy-2-methylbutanoyl-CoA:NAD+ oxidoreductase, EC 1.1.1.178, 1.1.1.35
   NADH + H+ + 2-Methylacetoacetyl-CoA → NAD + 2-methyl-3-hydroxy-butyryl-CoA  (cytosol)

5. (2S,3S)-3-Hydroxy-2-methylbutanoyl-CoA hydro-liase, EC 4.2.1.17
   2-methyl-3-hydroxy-butyryl-CoA → H2O + Tiglyl-CoA  (cytosol)

6. L-Valine:NAD+ oxidoreductase(deaminating), EC 1.4.1.-, 1.4.1.23, 1.4.1.9
   NADH + NH3 + H+ + 3-Methyl-2-oxobutanoate → H2O + NAD + L-Valine  (cytosol)

7. L-Isoleucine:2-oxoglutarate aminotransferase, EC 2.6.1.42
   L-Glutamate + 3MOP → 2-Oxoglutarate + L-Isoleucine  (cytosol)

8. L-leucine:NAD+ oxidoreductase(deaminating), EC 1.4.1.9
   NADH + NH3 + H+ + 4MOP → H2O + NAD + L-Leucine  (cytosol)

Subsystem: Valine, leucine and isoleucine degradation